L-tryptophan biosynthesis in Alishewanella jeotgali KCTC 22429

Class: Amino-acid biosynthesis. Proteins placed by automatic annotation (unreviewed entries).

Sub-pathway: L-tryptophan from chorismate
Step 1 of 5: anthranilate synthase (EC 4.1.3.27). Genes: AJE_16114 (H3ZIL0)
  chorismate + L-glutamine = anthranilate + pyruvate + L-glutamate + H(+) [RHEA:21732]
Step 2 of 5: anthranilate phosphoribosyltransferase (EC 2.4.2.18). Genes: trpD (AJE_16104, H3ZIK8)
  N-(5-phospho-beta-D-ribosyl)anthranilate + diphosphate = 5-phospho-alpha-D-ribose 1-diphosphate + anthranilate [RHEA:11768]
Step 4 of 5: indole-3-glycerol-phosphate synthase (EC 4.1.1.48); phosphoribosylanthranilate isomerase (EC 5.3.1.24). Genes: trpC (AJE_16099, H3ZIK7)
  1-(2-carboxyphenylamino)-1-deoxy-D-ribulose 5-phosphate + H(+) = (1S,2R)-1-C-(indol-3-yl)glycerol 3-phosphate + CO2 + H2O [RHEA:23476]
  N-(5-phospho-beta-D-ribosyl)anthranilate = 1-(2-carboxyphenylamino)-1-deoxy-D-ribulose 5-phosphate [RHEA:21540]
Step 5 of 5: tryptophan synthase (EC 4.2.1.20). Genes: trpA (AJE_16089, H3ZIK5), trpB (AJE_16094, H3ZIK6)
  (1S,2R)-1-C-(indol-3-yl)glycerol 3-phosphate + L-serine = D-glyceraldehyde 3-phosphate + L-tryptophan + H2O [RHEA:10532]
